Urate degradation in Paraburkholderia monticola

Class: Purine metabolism. Proteins placed by automatic annotation (unreviewed entries).

Sub-pathway: (S)-allantoin from urate
Step 3 of 3: 2-oxo-4-hydroxy-4-carboxy-5-ureidoimidazoline decarboxylase (EC 4.1.1.97). Genes: CI15_18885 (A0A149PND4)
  5-hydroxy-2-oxo-4-ureido-2,5-dihydro-1H-imidazole-5-carboxylate + H(+) = (S)-allantoin + CO2 [RHEA:26301]
